Carbohydrate-active enzymes of one genome, by CAZy family (locus or protein name [GenBank protein]).
Glycoside Hydrolases (GH) in 34 proteins; GlycosylTransferases (GT) in 43 proteins; Polysaccharide Lyases (PL) in 2 proteins; Carbohydrate Esterases (CE) in 3 proteins; Carbohydrate-Binding Modules (CBM) in 5 proteins

GH1
  DCE66_08320 (AscB) [UCQ22795.1]
  DCE66_14670 [UCQ20658.1]
GH2
  DCE66_14920 (UidA) [UCQ20705.1]
  DCE66_09265 [UCQ19666.1]
GH3
  DCE66_11385 (BglX) [UCQ20069.1]
  DCE66_00085 [UCQ21174.1]
  DCE66_09030 (NagZ) [UCQ19622.1]
  DCE66_14160 [UCQ20565.1]
GH4
  DCE66_09160 [UCQ19645.1]
  DCE66_14855 (MelA) [UCQ20693.1]
GH8
  DCE66_16515 (BcsZ) [UCQ20998.1]
GH20
  DCE66_12780 [UCQ22826.1]
GH23
  DCE66_07570 [UCQ22502.1]
  DCE66_03920 [UCQ21856.1]
  DCE66_03715 (MltF) [UCQ21819.1]
  DCE66_04330 [UCQ21927.1]
  DCE66_02580 (SltY) [UCQ22736.1]
  DCE66_01190 (MltC) [UCQ21360.1]
  DCE66_13020 [UCQ20362.1]
GH23+CBM50+CBM50
  DCE66_13940 (MltD) [UCQ20534.1]
GH31
  DCE66_14895 [UCQ20700.1]
GH33
  DCE66_06030 [UCQ22231.1]
GH73
  DCE66_05980 (FlgJ) [UCQ22222.1]
GH77
  DCE66_16155 (MalQ) [UCQ20929.1]
GH102
  DCE66_03435 (MltA) [UCQ21764.1]
GH103
  DCE66_12260 (MltB) [UCQ20234.1]
GH105
  DCE66_12360 [UCQ20253.1]
GH108
  DCE66_07840 [UCQ22556.1]
  DCE66_11985 [UCQ20185.1]
GH154
  DCE66_12345 [UCQ20250.1]
GH186
  DCE66_05595 [UCQ22763.1]
GHnc
  DCE66_10120 (MltG) [UCQ19826.1]
GT2
  DCE66_05775 [UCQ22190.1]
  DCE66_05600 (MdoH) [UCQ22156.1]
  DCE66_04080 [UCQ21879.1]
  DCE66_06255 (ArnC) [UCQ22269.1]
  DCE66_05765 [UCQ22188.1]
  DCE66_16525 (BcsA) [UCQ21000.1]
  DCE66_09280 [UCQ19669.1]
  DCE66_09330 [UCQ19679.1]
  DCE66_09245 [UCQ19662.1]
  DCE66_00200 [UCQ21196.1]
GT4
  DCE66_05790 [UCQ22193.1]
  DCE66_05780 [UCQ22191.1]
  DCE66_05785 [UCQ22192.1]
  DCE66_00235 [UCQ21203.1]
  DCE66_09340 [UCQ19680.1]
  DCE66_00210 [UCQ21198.1]
  DCE66_00230 [UCQ21202.1]
  DCE66_00240 [UCQ21204.1]
  DCE66_00215 [UCQ21199.1]
GT5
  DCE66_16180 (GlgA) [UCQ20934.1]
GT9
  DCE66_00220 (RfaQ) [UCQ21200.1]
  DCE66_00250 (RfaC) [UCQ21206.1]
  DCE66_00255 (RfaF) [UCQ21207.1]
GT19
  DCE66_03605 (LpxB) [UCQ21798.1]
GT25
  DCE66_10910 [UCQ19978.1]
GT26
  DCE66_00410 (RffM) [UCQ21237.1]
GT28
  DCE66_03060 (MurG) [UCQ21697.1]
GT30
  DCE66_00205 (WaaA) [UCQ21197.1]
GT35
  DCE66_16185 (GlgP) [UCQ22853.1]
  DCE66_16150 (MalP) [UCQ20928.1]
  DCE66_13130 (GlgP) [UCQ20384.1]
GT51
  DCE66_15975 (MrcA) [UCQ20897.1]
  DCE66_03330 (MrcB) [UCQ21747.1]
  DCE66_02525 (MtgA) [UCQ21603.1]
GT52
  DCE66_05820 [UCQ22198.1]
GT56
  DCE66_00400 [UCQ21235.1]
GT73
  DCE66_11375 [UCQ20067.1]
GT83
  DCE66_06270 (ArnT) [UCQ22272.1]
GT119
  DCE66_03055 (FtsW) [UCQ21696.1]
  DCE66_12970 (MrdB) [UCQ20352.1]
GT120
  DCE66_00405 (WzyE) [UCQ21236.1]
GT121
  DCE66_00245 [UCQ21205.1]
GT134
  DCE66_05770 [UCQ22189.1]
PL8
  DCE66_14420 [UCQ20613.1]
  DCE66_14425 [UCQ20614.1]
CE9
  DCE66_12365 (NagA) [UCQ20254.1]
  DCE66_12810 (NagA) [UCQ20327.1]
CE11
  DCE66_03090 (LpxC) [UCQ21703.1]
CBM48+GH13
  DCE66_16165 (GlgB) [UCQ20931.1]
  DCE66_16170 (GlgX) [UCQ20932.1]
CBM50
  DCE66_14215 (NlpD) [UCQ22835.1]
CBM50+CBM50
  DCE66_01605 (AmiB) [UCQ22727.1]

Together, these records describe Edwardsiella piscicida LADL99-462.